AMP biosynthesis via de novo pathway in Microlunatus phosphovorus NM-1

Class: Purine metabolism. Proteins placed by automatic annotation (unreviewed entries).

Sub-pathway: AMP from IMP
Step 1 of 2: adenylosuccinate synthase (EC 6.3.4.4). Genes: purA (MLP_06600, F5XKY6)
  IMP + L-aspartate + GTP = N(6)-(1,2-dicarboxyethyl)-AMP + GDP + phosphate + 2 H(+) [RHEA:15753]
Step 2 of 2: adenylosuccinate lyase (EC 4.3.2.2). Genes: purB (MLP_06700, F5XKZ6)
  (2S)-2-[5-amino-1-(5-phospho-beta-D-ribosyl)imidazole-4-carboxamido]succinate = 5-amino-1-(5-phospho-beta-D-ribosyl)imidazole-4-carboxamide + fumarate [RHEA:23920]
  N(6)-(1,2-dicarboxyethyl)-AMP = fumarate + AMP [RHEA:16853]
